Lipid metabolism > phytosterol biosynthesis > phytosterol C4-demethylation complex > methylsterol monooxygenase component SMO2
Oryza alta, MapMan bin assignment (PLAZA 5.0)

Identifier: 5.5.2.2
Parent bin: Lipid metabolism > phytosterol biosynthesis > phytosterol C4-demethylation complex

Genes assigned to this bin (3):
- GWHGAZTO013237
- GWHGAZTO041659
- GWHGAZTO089381
